# Photosynthesis > calvin cycle > ribulose-1,5-bisphosphat carboxylase/oxygenase (RuBisCo) activity > RuBisCo assembly > assembly factor (BSD2)

Organism: Digitaria exilis
Source: MapMan bin assignment (PLAZA 5.0)

Genes assigned to this bin (2):
- Dexi4A01G0013900
- Dexi4B01G0013950

Identifier: 1.2.1.2.7
Parent bin: Photosynthesis > calvin cycle > ribulose-1,5-bisphosphat carboxylase/oxygenase (RuBisCo) activity > RuBisCo assembly
